Guanine degradation in Neonectria ditissima

Class: Purine metabolism. Proteins placed by automatic annotation (unreviewed entries).

Sub-pathway: xanthine from guanine
Step 1 of 1: guanine deaminase (EC 3.5.4.3). Genes: AK830_g11144 (A0A0P7B4D8)
  guanine + H2O + H(+) = xanthine + NH4(+) [RHEA:14665]
